# RNA processing > organelle machinery > pre-mRNA splicing > mitochondrial RNA splicing > splicing factor (SLO3)

Organism: Populus trichocarpa
Source: MapMan bin assignment (PLAZA 5.0)

Genes assigned to this bin (1):
- LOC18094061 (pentatricopeptide repeat-containing protein At3g61360)

Identifier: 16.11.4.2.6
Parent bin: RNA processing > organelle machinery > pre-mRNA splicing > mitochondrial RNA splicing
